Gut microbiome atlas model msp_1495: Exchange and demand reactions
Organism: unclassified Phascolarctobacterium (metagenomic species pangenome msp_1495)
122 reactions.

Boundary reactions, boundary, both ways: Cl-; Cu2+; Mg; Ca2+; H2O; H2; Fe2+; fe3; L-Alanine; L-Arginine; L-Asparagine; L-Aspartate; L-Cysteine; L-Glutamate; L-Glutamine; L-Histidine; L-Isoleucine; L-Leucine; L-Lysine; L-Methionine; L-Phenylalanine; L-Threonine; L-Tryptophan; L-Tyrosine; L-Valine; Glycine; L-Proline; Mn2+; Co2+; Folate; H+; Zn2+; L-Serine.

Boundary reactions, boundary, closed by default: Sulfate; O2; H2S; BIOT; Cytidine; Cytosine; D-Alanine; Deoxyguanosine; Deoxyinosine; Deoxyuridine; Glycerol; GSH; Guanine; Homocysteine; L-Inositol; Ornithine; PPi; XAN; 5'-Deoxyadenosine; Calomide; Cbl; Cys-Gly; Dulcose; Methanol; N-Acetyl-D-glucosamine; PM; Putrescine; Spermidine; Thiamin; Oxidized glutathione; Adenine; Nicotinamide; 4-Hydroxybenzoate; D-Glutamate; N-Acetyl-D-mannosamine; Siroheme; Menaquinone 7; 2-Demethylmenaquinone 8; Menaquinone 8; Ubiquinone-8; ABEE; Neu5Ac; Nicotinamide ribonucleotide; 1,2-Diacyl-sn-glycerol dioctadecanoyl; Oxalate; L-Fucose; Arabinan; H2O2; Sulfite.

Boundary reactions, boundary, leaves the system: NH3; Biomass; Butyrate; D-Lactate; Formate; L-Lactate; Propionate; CO2; Acetate; Succinate; (S,S)-2,3-Butanediol; Acetaldehyde; Choline; Acetoacetate; Formaldehyde; Fumarate; indol; Isovaleric acid.

Boundary reactions, boundary, enters the system: Nitrite; Phosphate; D-Glucose; Adenosine; AMP; Deoxyadenosine; Deoxycytidine; D-Ribose; Heme; HYXN; Inosine; L-Arabinose; Maltose; Niacin; Pyridoxal; Riboflavin; Thyminose; Uracil; Uridine; PAN; D-Fructose; D-Mannose.